Toluene degradation - Vibrio aquimaris
KEGG pathway vaq00623
Organism: Vibrio aquimaris (Prokaryotes > Bacteria > other Gammaproteobacteria > Vibrio)
Derived from the reference map by orthology, which does not show that the pathway is active here.
Only part of this genome's gene assignments is listed here.
Class: Metabolism > Xenobiotics biodegradation and metabolism

[Reactions]
* 4-Cresol => 4-Hydroxybenzaldehyde. 4-Cresol + 4 Oxidized azurin + H2O <=> 4-Hydroxybenzaldehyde + 4 Reduced azurin + 4 H+ (R02675, EC 1.17.9.1). Catalysed by 4-cresol dehydrogenase (hydroxylating) flavoprotein subunit: pchF (FIV01_07555).
* 2,4-Dimethylphenol => 4-Hydroxy-3-methylbenzaldehyde. 2,4-Dimethylphenol + 4 Oxidized azurin + H2O <=> 4-Hydroxy-3-methylbenzaldehyde + 4 Reduced azurin + 4 H+ (R11194, EC 1.17.9.1). Catalysed by 4-cresol dehydrogenase (hydroxylating) flavoprotein subunit: pchF.
